Carbohydrate metabolism > nucleotide sugar biosynthesis > UDP-L-arabinose biosynthesis > UDP-D-xylose 4-epimerase
Erigeron canadensis, MapMan bin assignment (PLAZA 5.0)

Identifier: 3.13.7.1
Parent bin: Carbohydrate metabolism > nucleotide sugar biosynthesis > UDP-L-arabinose biosynthesis

Genes assigned to this bin (2):
- ECA234G2904
- ECA236G0969
